MapMan bin: Protein biosynthesis > organelle machinery > mitochondrial ribosome > small ribosomal subunit proteome > component mtRPS6
Species: Zoysia japonica ssp. nagirizaki
Database: MapMan bin assignment (PLAZA 5.0)
Identifier: 17.7.1.2.5
Parent bin: Protein biosynthesis > organelle machinery > mitochondrial ribosome > small ribosomal subunit proteome

Genes assigned to this bin (2):
- Zjn_sc00043.1.g04130.1.am.mkhc
- Zjn_sc00026.1.g00920.1.am.mk
